Cellular respiration > oxidative phosphorylation > cytochrome c oxidase complex > accessory assembly components > metallochaperone component HCC/SCO1
Arabidopsis thaliana, MapMan bin assignment (PLAZA 5.0)

Identifier: 2.4.5.2.9
Parent bin: Cellular respiration > oxidative phosphorylation > cytochrome c oxidase complex > accessory assembly components

Genes assigned to this bin (2):
- HCC1 (electron transport SCO1/SenC family protein)
- HCC2 (Thioredoxin superfamily protein)
